One subsystem of EMBL GEMs Acidithiobacillus ferrivorans SS3, a genome-scale metabolic model of Acidithiobacillus ferrivorans SS3: 25 reactions and 23 genes.
The model file names no subsystems; reactions are grouped by the subsystem or pathway that their identifiers have in BiGG, VMH, KEGG or MetaCyc, so a group may be only a fragment of its pathway.

reaction | equation | compartment | EC | gene rule | PMID
Adenylosuccinate synthase | L-Aspartate + GTP + IMP => N6-(1,2-Dicarboxyethyl)-AMP + GDP + 2 H+ + Phosphate | cytosol | 6.3.4.4 | WP_014028833.1 | -
Adenylsuccinate lyase | N6-(1,2-Dicarboxyethyl)-AMP <=> AMP + Fumarate | cytosol | 4.3.2.2 | WP_014029752.1 | -
Adenylosuccinate lyase | (S)-2-[5-Amino-1-(5-phospho-D-ribosyl)imidazole-4-carboxamido]succinate <=> 5-Amino-1-(5-Phospho-D-ribosyl)imidazole-4-carboxamide + Fumarate | cytosol | 4.3.2.2 | WP_014029752.1 | -
Phosphoribosylaminoimidazolecarboxamide formyltransferase | 10-Formyltetrahydrofolate + 5-Amino-1-(5-Phospho-D-ribosyl)imidazole-4-carboxamide <=> 5-Formamido-1-(5-phospho-D-ribosyl)imidazole-4-carboxamide + 5,6,7,8-Tetrahydrofolate | cytosol | 2.1.2.3 | WP_014028496.1 | -
IMP cyclohydrolase | H2O + IMP <=> 5-Formamido-1-(5-phospho-D-ribosyl)imidazole-4-carboxamide | cytosol | 3.5.4.10 | WP_014028496.1 | -
Phosphoribosylglycinamide formyltransferase | 10-Formyltetrahydrofolate + N1-(5-Phospho-D-ribosyl)glycinamide <=> N2-Formyl-N1-(5-phospho-D-ribosyl)glycinamide + H+ + 5,6,7,8-Tetrahydrofolate | cytosol | 2.1.2.2 | WP_014028839.1 | -
Phosphoribosylformylglycinamidine synthase | ATP + N2-Formyl-N1-(5-phospho-D-ribosyl)glycinamide + L-Glutamine + H2O => ADP + 2-(Formamido)-N1-(5-phospho-D-ribosyl)acetamidine + L-Glutamate + H+ + Phosphate | cytosol | 6.3.5.3 | WP_014029750.1 | -
Phosphoribosylaminoimidazole synthase | ATP + 2-(Formamido)-N1-(5-phospho-D-ribosyl)acetamidine => ADP + 5-amino-1-(5-phospho-D-ribosyl)imidazole + 2 H+ + Phosphate | cytosol | 6.3.3.1 | WP_014028840.1 | -
Phosphoribosylaminoimidazole carboxylase | 5-amino-1-(5-phospho-D-ribosyl)imidazole + ATP + Bicarbonate => 5-phosphoribosyl-5-carboxyaminoimidazole + ADP + H+ + Phosphate | cytosol | 6.3.4.18 | WP_014030076.1 | -
Phosphoribosylaminoimidazole carboxylase (mutase rxn) | 5-amino-1-(5-phospho-D-ribosyl)imidazole-4-carboxylate <=> 5-phosphoribosyl-5-carboxyaminoimidazole | cytosol | 5.4.99.18 | WP_014030077.1 | -
Aspartate carbamoyltransferase | L-Aspartate + Carbamoyl phosphate => N-Carbamoyl-L-aspartate + H+ + Phosphate | cytosol | 2.1.3.2 | WP_014030257.1 | -
Dihydroorotase | (S)-Dihydroorotate + H2O <=> N-Carbamoyl-L-aspartate + H+ | cytosol | 3.5.2.3 | WP_014028728.1 or WP_014029257.1 or WP_014030256.1 | -
CTP synthase (glutamine) | ATP + L-Glutamine + H2O + UTP => ADP + CTP + L-Glutamate + 2 H+ + Phosphate | cytosol | 6.3.4.2 | WP_014028765.1 | -
Dihydoorotic acid dehydrogenase (quinone8) | (S)-Dihydroorotate + Ubiquinone-8 => Orotate + Ubiquinol-8 | cytosol | - | WP_014028492.1 | -
Orotate phosphoribosyltransferase | Orotidine 5'-phosphate + Diphosphate <=> Orotate + 5-Phospho-alpha-D-ribose 1-diphosphate | cytosol | 2.4.2.10 | WP_014028806.1 | -
Glutamine phosphoribosyldiphosphate amidotransferase | L-Glutamine + H2O + 5-Phospho-alpha-D-ribose 1-diphosphate => L-Glutamate + Diphosphate + 5-Phospho-beta-D-ribosylamine | cytosol | 2.4.2.14 | WP_014029558.1 | -
Phosphoribosylglycinamide synthase | ATP + Glycine + 5-Phospho-beta-D-ribosylamine <=> ADP + N1-(5-Phospho-D-ribosyl)glycinamide + H+ + Phosphate | cytosol | 6.3.4.13 | WP_014028495.1 | -
GAR transformylase-T | ATP + Formate + N1-(5-Phospho-D-ribosyl)glycinamide => ADP + N2-Formyl-N1-(5-phospho-D-ribosyl)glycinamide + H+ + Phosphate | cytosol | 2.1.2.- | WP_081463283.1 | -
Dihydroorotic acid (menaquinone-8) | (S)-Dihydroorotate + Menaquinone 8 => Menaquinol 8 + Orotate | cytosol | - | WP_014028492.1 | -
Dihydoorotic acid dehydrogenase  irreversible | (S)-Dihydroorotate + O2 => Hydrogen peroxide + Orotate | cytosol | 1.3.99.11 | WP_014028492.1 | -
IMP dehydrogenase | H2O + IMP + Nicotinamide adenine dinucleotide => H+ + Nicotinamide adenine dinucleotide - reduced + Xanthosine 5'-phosphate | cytosol | 1.1.1.205 | WP_014029412.1 | -
GMP synthase | ATP + Ammonium + Xanthosine 5'-phosphate => AMP + GMP + 2 H+ + Diphosphate | cytosol | 6.3.5.2 | WP_014027740.1 or WP_014029411.1 | -
GMP synthase | ATP + L-Glutamine + H2O + Xanthosine 5'-phosphate => AMP + L-Glutamate + GMP + 2 H+ + Diphosphate | cytosol | 6.3.5.2 | WP_014027740.1 or WP_014029411.1 | -
Orotidine-5'-phosphate decarboxylase | H+ + Orotidine 5'-phosphate => CO2 + UMP | cytosol | 4.1.1.23 | WP_041650677.1 | -
Phosphoribosylaminoimidazolesuccinocarboxamide synthase | 5-amino-1-(5-phospho-D-ribosyl)imidazole-4-carboxylate + L-Aspartate + ATP => (S)-2-[5-Amino-1-(5-phospho-D-ribosyl)imidazole-4-carboxamido]succinate + ADP + H+ + Phosphate | cytosol | 6.3.2.6 | WP_014029751.1 | -

Subsystem: Purine and Pyrimidine Biosynthesis